A KEGG organism pathway
Organism: Bradyrhizobium betae (Prokaryotes > Bacteria > Alphaproteobacteria > Bradyrhizobium)
Genes are placed on KEGG's reference pathway by orthology. The organism may not use every step.

## Reaction sequence 1
(1) 2-Oxoglutarate + Enzyme N6-(lipoyl)lysine => [Dihydrolipoyllysine-residue succinyltransferase] S-succinyldihydrolipoyllysine. 2-Oxoglutarate + Thiamin diphosphate <=> 3-Carboxy-1-hydroxypropyl-ThPP + CO2 (R00621, EC 1.2.4.2). Catalysed by 2-oxoglutarate dehydrogenase E1 component: F8237_16330. Then: 3-Carboxy-1-hydroxypropyl-ThPP + Enzyme N6-(lipoyl)lysine <=> [Dihydrolipoyllysine-residue succinyltransferase] S-succinyldihydrolipoyllysine + Thiamin diphosphate (R03316, EC 1.2.4.2). Catalysed by 2-oxoglutarate dehydrogenase E1 component: F8237_16330. Alternatively: 2-Oxoglutarate + Enzyme N6-(lipoyl)lysine <=> [Dihydrolipoyllysine-residue succinyltransferase] S-succinyldihydrolipoyllysine + CO2 (R01700, EC 1.2.4.2). Catalysed by 2-oxoglutarate dehydrogenase E1 component: F8237_16330.
(2) [Dihydrolipoyllysine-residue succinyltransferase] S-succinyldihydrolipoyllysine <=> Succinyl-CoA + Enzyme N6-(dihydrolipoyl)lysine. Succinyl-CoA + Enzyme N6-(dihydrolipoyl)lysine <=> CoA + [Dihydrolipoyllysine-residue succinyltransferase] S-succinyldihydrolipoyllysine (R02570, EC 2.3.1.61). Catalysed by 2-oxoglutarate dehydrogenase E2 component (dihydrolipoamide succinyltransferase): odhB (F8237_16335).
(3) Enzyme N6-(dihydrolipoyl)lysine <=> Enzyme N6-(lipoyl)lysine. Enzyme N6-(dihydrolipoyl)lysine + NAD+ <=> Enzyme N6-(lipoyl)lysine + NADH + H+ (R07618, EC 1.8.1.4). Catalysed by dihydrolipoyl dehydrogenase: F8237_16345, lpdA (F8237_31760).
- Alternative to steps 1-2: 2-Oxoglutarate <=> Succinyl-CoA. 2 Reduced ferredoxin + Succinyl-CoA + CO2 + 2 H+ <=> 2 Oxidized ferredoxin + 2-Oxoglutarate + CoA (R01197, EC 1.2.7.11, 1.2.7.3). Catalysed by 2-oxoglutarate/2-oxoacid ferredoxin oxidoreductase subunit alpha: F8237_23015; 2-oxoglutarate/2-oxoacid ferredoxin oxidoreductase subunit beta: F8237_23010.
(4) Succinyl-CoA <=> Succinate. ATP + Succinate + CoA <=> ADP + Orthophosphate + Succinyl-CoA (R00405, EC 6.2.1.5). Catalysed by succinyl-CoA synthetase alpha subunit: sucD (F8237_16325); succinyl-CoA synthetase beta subunit: sucC (F8237_16315). Alternatively: Succinyl-CoA + Acetate <=> Acetyl-CoA + Succinate (R10343, EC 2.8.3.18). Catalysed by succinyl-CoA:acetate CoA-transferase: F8237_16755.
(5) Succinate <=> Fumarate. Quinone + Succinate <=> Hydroquinone + Fumarate (R02164, EC 1.3.5.1). Catalysed by succinate dehydrogenase flavoprotein subunit: F8237_16020; succinate dehydrogenase iron-sulfur subunit: F8237_02520, F8237_16015; succinate dehydrogenase cytochrome b subunit: sdhC (F8237_02525), sdhC (F8237_16030); succinate dehydrogenase membrane anchor subunit: sdhD (F8237_02530), sdhD (F8237_16025).
(6) Fumarate <=> (S)-Malate. (S)-Malate <=> Fumarate + H2O (R01082, EC 4.2.1.2). Catalysed by fumarate hydratase, class I: F8237_27310; fumarate hydratase, class II: fumC (F8237_24180).
(7) (S)-Malate <=> Oxaloacetate. (S)-Malate + NAD+ <=> Oxaloacetate + NADH + H+ (R00342, EC 1.1.1.37). Catalysed by malate dehydrogenase: mdh (F8237_16310).

## Reaction sequence 2
(1) Pyruvate + Thiamin diphosphate => 2-(alpha-Hydroxyethyl)thiamine diphosphate. Pyruvate + Thiamin diphosphate <=> 2-(alpha-Hydroxyethyl)thiamine diphosphate + CO2 (R00014, EC 1.2.4.1). Catalysed by pyruvate dehydrogenase E1 component subunit alpha: pdhA (F8237_31735); pyruvate dehydrogenase E1 component subunit beta: F8237_31740; pyruvate dehydrogenase E1 component: F8237_05910.
(2) 2-(alpha-Hydroxyethyl)thiamine diphosphate + Enzyme N6-(lipoyl)lysine <=> [Dihydrolipoyllysine-residue acetyltransferase] S-acetyldihydrolipoyllysine + Thiamin diphosphate (R03270, EC 1.2.4.1). Catalysed by pyruvate dehydrogenase E1 component subunit alpha: pdhA; pyruvate dehydrogenase E1 component subunit beta: F8237_31740; pyruvate dehydrogenase E1 component: F8237_05910.
(3) [Dihydrolipoyllysine-residue acetyltransferase] S-acetyldihydrolipoyllysine <=> Acetyl-CoA + Enzyme N6-(dihydrolipoyl)lysine. Acetyl-CoA + Enzyme N6-(dihydrolipoyl)lysine <=> CoA + [Dihydrolipoyllysine-residue acetyltransferase] S-acetyldihydrolipoyllysine (R02569, EC 2.3.1.12). Catalysed by pyruvate dehydrogenase E2 component (dihydrolipoyllysine-residue acetyltransferase): F8237_31755.
- Alternative to steps 1-3: Pyruvate => Acetyl-CoA. Pyruvate + CoA + NAD+ <=> Acetyl-CoA + CO2 + NADH + H+ (R00209, EC 1.2.1.104). Catalysed by pyruvate dehydrogenase E1 component subunit alpha: pdhA; pyruvate dehydrogenase E1 component subunit beta: F8237_31740; pyruvate dehydrogenase E1 component: F8237_05910; dihydrolipoyl dehydrogenase: F8237_16345, lpdA; pyruvate dehydrogenase E2 component (dihydrolipoyllysine-residue acetyltransferase): F8237_31755. Alternatively: 2 Reduced ferredoxin + Acetyl-CoA + CO2 + 2 H+ <=> 2 Oxidized ferredoxin + Pyruvate + CoA (R01196, EC 1.2.7.11). Catalysed by 2-oxoglutarate/2-oxoacid ferredoxin oxidoreductase subunit alpha: F8237_23015; 2-oxoglutarate/2-oxoacid ferredoxin oxidoreductase subunit beta: F8237_23010.
(4) Enzyme N6-(dihydrolipoyl)lysine <=> Enzyme N6-(lipoyl)lysine. Reaction R07618 (F8237_16345, lpdA), as in step 3 of reaction sequence 1.

## Reaction sequence 3 (genes listed for only part of it)
(1) Acetyl-CoA + Oxaloacetate <=> Citrate. Citrate + CoA <=> Acetyl-CoA + H2O + Oxaloacetate (R00351, EC 2.3.3.1). Catalysed by citrate synthase: F8237_17370, F8237_17375, gltA (F8237_31515).
(2) Citrate <=> Isocitrate. Citrate <=> cis-Aconitate + H2O (R01325, EC 4.2.1.3). Catalysed by aconitate hydratase: acnA (F8237_16260). Then: Isocitrate <=> cis-Aconitate + H2O (R01900, EC 4.2.1.3). Catalysed by aconitate hydratase: acnA. Alternatively: Citrate <=> Isocitrate (R01324, EC 4.2.1.3). Catalysed by aconitate hydratase: acnA.
(3) Isocitrate => 2-Oxoglutarate. Reaction R01899 then R00268 or R00267 or R00709. No gene is listed for this step.
(4) 2-Oxoglutarate + Enzyme N6-(lipoyl)lysine => [Dihydrolipoyllysine-residue succinyltransferase] S-succinyldihydrolipoyllysine. Reaction R00621 (F8237_16330), as in step 1 of reaction sequence 1. Then: Reaction R03316 (F8237_16330), as in step 1 of reaction sequence 1. Alternatively: Reaction R01700 (F8237_16330), as in step 1 of reaction sequence 1.
(5) [Dihydrolipoyllysine-residue succinyltransferase] S-succinyldihydrolipoyllysine <=> Succinyl-CoA + Enzyme N6-(dihydrolipoyl)lysine. Reaction R02570 (odhB), as in step 2 of reaction sequence 1.
(6) Enzyme N6-(dihydrolipoyl)lysine <=> Enzyme N6-(lipoyl)lysine. Reaction R07618 (F8237_16345, lpdA), as in step 3 of reaction sequence 1.
- Alternative to steps 4-5: 2-Oxoglutarate <=> Succinyl-CoA. Reaction R01197 (F8237_23015, F8237_23010), as in the alternative to steps 1-2 of reaction sequence 1.
(7) Succinyl-CoA <=> Succinate. Reaction R00405 (sucD, sucC), as in step 4 of reaction sequence 1. Alternatively: Reaction R10343 (F8237_16755), as in step 4 of reaction sequence 1.
(8) Succinate <=> Fumarate. Reaction R02164 (F8237_16020, F8237_02520, F8237_16015, sdhC, sdhD), as in step 5 of reaction sequence 1.
(9) Fumarate <=> (S)-Malate. Reaction R01082 (F8237_27310, fumC), as in step 6 of reaction sequence 1.
(10) (S)-Malate <=> Oxaloacetate. Reaction R00342 (mdh), as in step 7 of reaction sequence 1.

## Further reactions
- Oxaloacetate => Phosphoenolpyruvate. ATP + Oxaloacetate <=> ADP + Phosphoenolpyruvate + CO2 (R00341, EC 4.1.1.49). Catalysed by phosphoenolpyruvate carboxykinase (ATP): F8237_18740.

## Compounds on the reference map, across all species
Pyruvate; Acetyl-CoA; 2-Oxoglutarate; Oxaloacetate; Succinate; Thiamin diphosphate; Phosphoenolpyruvate; Succinyl-CoA; Fumarate; (S)-Malate; Citrate; Isocitrate; cis-Aconitate; 2-(alpha-Hydroxyethyl)thiamine diphosphate; Oxalosuccinate; 3-Carboxy-1-hydroxypropyl-ThPP; Enzyme N6-(lipoyl)lysine; Enzyme N6-(dihydrolipoyl)lysine; [Dihydrolipoyllysine-residue succinyltransferase] S-succinyldihydrolipoyllysine; [Dihydrolipoyllysine-residue acetyltransferase] S-acetyldihydrolipoyllysine

Name of this pathway: Citrate cycle (TCA cycle) - Bradyrhizobium betae
KEGG pathway bbet00020
Class: Metabolism > Carbohydrate metabolism

The citrate cycle (TCA cycle, Krebs cycle) is an important aerobic pathway for the final steps of the oxidation of carbohydrates and fatty acids. The cycle starts with acetyl-CoA, the activated form of acetate, derived from glycolysis and pyruvate oxidation for carbohydrates and from beta oxidation of fatty acids. The two-carbon acetyl group in acetyl-CoA is transferred to the four-carbon compound of oxaloacetate to form the six-carbon compound of citrate. In a series of reactions two carbons in citrate are oxidized to CO2 and the reaction pathway supplies NADH for use in the oxidative phosphorylation and other metabolic processes. The pathway also supplies important precursor metabolites including 2-oxoglutarate. At the end of the cycle the remaining four-carbon part is transformed back to oxaloacetate. According to the genome sequence data, many organisms seem to lack genes for the full cycle, but contain genes for specific segments.

## Modules complete in this genome
- Citrate cycle, second carbon oxidation, 2-oxoglutarate => oxaloacetate (M00011)
- Gluconeogenesis, oxaloacetate => fructose-6P (M00003)
- Pyruvate oxidation, pyruvate => acetyl-CoA (M00307)

## Related pathways
- Glycolysis / Gluconeogenesis; Ascorbate and aldarate metabolism; Fatty acid biosynthesis; Fatty acid degradation; Oxidative phosphorylation; Arginine biosynthesis; Alanine, aspartate and glutamate metabolism; Valine, leucine and isoleucine degradation; Tyrosine metabolism; D-Amino acid metabolism; Glyoxylate and dicarboxylate metabolism
